Clusters of the STRING functional association network
Organism: Citrus x clementina

Mixed, incl. LAZY family, and Germ cell nucleus: V4S153_9ROSI, V4SM26_9ROSI, V4SQ79_9ROSI, V4TBH9_9ROSI, V4U3P6_9ROSI, V4U4U0_9ROSI, V4U8X0_9ROSI, V4UIR0_9ROSI, V4UIY8_9ROSI, V4UKW4_9ROSI, V4UP11_9ROSI, V4UU84_9ROSI, V4VP48_9ROSI, V4VUN3_9ROSI, V4WH93_9ROSI
Mixed, incl. LAZY family, and Germ cell nucleus: V4SM26_9ROSI, V4U4U0_9ROSI, V4U8X0_9ROSI, V4UP11_9ROSI, V4VP48_9ROSI, V4WH93_9ROSI
Mixed, incl. ARID/BRIGHT DNA binding domain, and Positive regulation of cell growth: V4TBH9_9ROSI, V4UIR0_9ROSI, V4UIY8_9ROSI, V4UKW4_9ROSI, V4UU84_9ROSI, V4VUN3_9ROSI
Mixed, incl. Pentatricopeptide repeat-containing protein BIR6-like, and Glucose transmembrane transport: V4SC00_9ROSI, V4SRG0_9ROSI, V4SVP9_9ROSI, V4SYF3_9ROSI, V4UQH2_9ROSI
Mixed, incl. GPI inositol-deacylase PGAP1-like, and Protein of unknown function DUF1499: V4S8S4_9ROSI, V4SRI8_9ROSI, V4SUD7_9ROSI, V4T352_9ROSI, V4T6K4_9ROSI, V4TF78_9ROSI, V4TG25_9ROSI, V4TSJ8_9ROSI, V4UCJ1_9ROSI, V4VCK3_9ROSI
Mixed, incl. GPI inositol-deacylase PGAP1-like, and Protein of unknown function DUF1499: V4S8S4_9ROSI, V4SRI8_9ROSI, V4TF78_9ROSI, V4TG25_9ROSI, V4VCK3_9ROSI
Mixed, incl. Response to zinc ion, and COI1, F-box: V4SUD7_9ROSI, V4T352_9ROSI, V4T6K4_9ROSI, V4TSJ8_9ROSI, V4UCJ1_9ROSI
Mixed, incl. Ubiquitin-protein ligase E3A/B/C-like, and Isochorismatase-like: V4RQY8_9ROSI, V4S9N2_9ROSI, V4SFZ1_9ROSI, V4SJX3_9ROSI, V4SVE4_9ROSI, V4SX08_9ROSI, V4T225_9ROSI, V4TEL4_9ROSI, V4TGV9_9ROSI, V4TYK3_9ROSI, V4UNJ1_9ROSI, V4UV66_9ROSI
Mixed, incl. Histidine catabolism, and Pentacotripeptide-repeat region of PRORP: V4S9N2_9ROSI, V4SFZ1_9ROSI, V4SJX3_9ROSI, V4SVE4_9ROSI, V4UNJ1_9ROSI
Mixed, incl. Precatalytic spliceosome, and Establishment of cell polarity: V4RWZ2_9ROSI, V4RY37_9ROSI, V4S7E3_9ROSI, V4SSD7_9ROSI, V4SYB9_9ROSI, V4T5N8_9ROSI, V4T8X4_9ROSI, V4T8Z0_9ROSI, V4UAK6_9ROSI, V4UJG3_9ROSI, V4UU74_9ROSI, V4V4C1_9ROSI
Mixed, incl. Virus X resistance protein-like, coiled-coil domain, and Regulation of plant-type hypersensitive response: V4RHU6_9ROSI, V4RKE9_9ROSI, V4S1Q0_9ROSI, V4S5V6_9ROSI, V4SB86_9ROSI, V4SQ78_9ROSI, V4T955_9ROSI, V4TKQ4_9ROSI, V4TZD0_9ROSI, V4TZD7_9ROSI, V4U0F0_9ROSI, V4UHD6_9ROSI, V4UIH5_9ROSI, V4UK55_9ROSI, V4UMC2_9ROSI, V4UMM9_9ROSI, V4UMS6_9ROSI, V4UNS2_9ROSI, V4UNS6_9ROSI, V4UTM7_9ROSI, V4VK42_9ROSI, V4VSJ1_9ROSI, V4W9U1_9ROSI, V4WGX4_9ROSI
Mixed, incl. Regulation of plant-type hypersensitive response, and Virus X resistance protein-like, coiled-coil domain: V4S1Q0_9ROSI, V4S5V6_9ROSI, V4SB86_9ROSI, V4T955_9ROSI, V4TZD0_9ROSI, V4TZD7_9ROSI, V4UHD6_9ROSI, V4UIH5_9ROSI, V4UMC2_9ROSI, V4UMM9_9ROSI, V4UMS6_9ROSI, V4UNS2_9ROSI, V4UNS6_9ROSI, V4UTM7_9ROSI, V4VSJ1_9ROSI, V4W9U1_9ROSI, V4WGX4_9ROSI
Regulation of plant-type hypersensitive response, and Virus X resistance protein-like, coiled-coil domain: V4S1Q0_9ROSI, V4S5V6_9ROSI, V4SB86_9ROSI, V4T955_9ROSI, V4TZD0_9ROSI, V4TZD7_9ROSI, V4UMC2_9ROSI, V4UMS6_9ROSI, V4UNS6_9ROSI, V4VSJ1_9ROSI, V4W9U1_9ROSI, V4WGX4_9ROSI
Regulation of plant-type hypersensitive response, and Virus X resistance protein-like, coiled-coil domain: V4S5V6_9ROSI, V4SB86_9ROSI, V4TZD0_9ROSI, V4TZD7_9ROSI, V4UNS6_9ROSI
RPM1-interacting protein 4/NOI4, and Virus X resistance protein-like, coiled-coil domain: V4S1Q0_9ROSI, V4T955_9ROSI, V4UMC2_9ROSI, V4UMS6_9ROSI, V4WGX4_9ROSI
Mixed, incl. PRP38 family, and Protein crowded nuclei: V4RWZ2_9ROSI, V4T5N8_9ROSI, V4T8X4_9ROSI, V4T8Z0_9ROSI, V4V4C1_9ROSI
Mixed, incl. Plant protein of unknown function, and rRNA base methylation: V4RJ99_9ROSI, V4RZL4_9ROSI, V4S096_9ROSI, V4S099_9ROSI, V4S2T4_9ROSI, V4S3C8_9ROSI, V4SAX7_9ROSI, V4SCB0_9ROSI, V4SCD5_9ROSI, V4SDE6_9ROSI, V4SJE6_9ROSI, V4SJF2_9ROSI, V4SJF5_9ROSI, V4SKG2_9ROSI, V4SPD7_9ROSI, V4SPE0_9ROSI, V4SPE3_9ROSI, V4SPS0_9ROSI, V4SR93_9ROSI, V4SUB9_9ROSI, V4SUC4_9ROSI, V4SUC8_9ROSI, V4SXN4_9ROSI, V4T6J0_9ROSI, V4TB71_9ROSI, V4TG72_9ROSI, V4TGS7_9ROSI, V4TJK9_9ROSI, V4TKT0_9ROSI, V4TKW6_9ROSI, V4TLF9_9ROSI, V4TMX1_9ROSI, V4TPA5_9ROSI, V4TZB1_9ROSI, V4U165_9ROSI, V4U3Q6_9ROSI, V4U567_9ROSI, V4U5B7_9ROSI, V4U647_9ROSI, V4U8U0_9ROSI, V4UBX2_9ROSI, V4UCT6_9ROSI, V4UFN5_9ROSI, V4UI48_9ROSI, V4UJ56_9ROSI, V4UK14_9ROSI, V4UMW1_9ROSI, V4UQ26_9ROSI, V4UQK9_9ROSI, V4URU6_9ROSI, V4URV1_9ROSI, V4UV41_9ROSI, V4VNH1_9ROSI, V4W147_9ROSI, V4W6Q9_9ROSI, V4W7B6_9ROSI, V4WGY8_9ROSI, V4WIE7_9ROSI, V4WJD8_9ROSI
Mixed, incl. Plant protein of unknown function, and rRNA base methylation: V4RJ99_9ROSI, V4S099_9ROSI, V4S2T4_9ROSI, V4SAX7_9ROSI, V4SDE6_9ROSI, V4SJE6_9ROSI, V4SJF5_9ROSI, V4SKG2_9ROSI, V4SPD7_9ROSI, V4SPE0_9ROSI, V4SPE3_9ROSI, V4SUB9_9ROSI, V4SUC4_9ROSI, V4SUC8_9ROSI, V4TB71_9ROSI, V4TGS7_9ROSI, V4TJK9_9ROSI, V4TKT0_9ROSI, V4TKW6_9ROSI, V4TLF9_9ROSI, V4TPA5_9ROSI, V4U3Q6_9ROSI, V4U567_9ROSI, V4U5B7_9ROSI, V4U647_9ROSI, V4U8U0_9ROSI, V4UFN5_9ROSI, V4UI48_9ROSI, V4UJ56_9ROSI, V4UMW1_9ROSI, V4UQ26_9ROSI, V4UQK9_9ROSI, V4URU6_9ROSI, V4URV1_9ROSI, V4UV41_9ROSI, V4VNH1_9ROSI, V4W147_9ROSI, V4W6Q9_9ROSI, V4W7B6_9ROSI, V4WGY8_9ROSI, V4WJD8_9ROSI
Mixed, incl. Plant protein of unknown function, and Developmental regulator, ULTRAPETALA: V4S099_9ROSI, V4SAX7_9ROSI, V4SDE6_9ROSI, V4SJF5_9ROSI, V4SKG2_9ROSI, V4SPD7_9ROSI, V4SPE0_9ROSI, V4SPE3_9ROSI, V4SUB9_9ROSI, V4SUC4_9ROSI, V4SUC8_9ROSI, V4TB71_9ROSI, V4TGS7_9ROSI, V4TKW6_9ROSI, V4TLF9_9ROSI, V4TPA5_9ROSI, V4U3Q6_9ROSI, V4U567_9ROSI, V4U5B7_9ROSI, V4U647_9ROSI, V4U8U0_9ROSI, V4UFN5_9ROSI, V4UI48_9ROSI, V4UJ56_9ROSI, V4UMW1_9ROSI, V4UQ26_9ROSI, V4URV1_9ROSI, V4UV41_9ROSI, V4VNH1_9ROSI, V4W147_9ROSI, V4W6Q9_9ROSI, V4W7B6_9ROSI
Mostly uncharacterized, incl. Developmental regulator, ULTRAPETALA, and Heavy metal-associated isoprenylated plant protein 16/46: V4SAX7_9ROSI, V4SDE6_9ROSI, V4SJF5_9ROSI, V4SKG2_9ROSI, V4SPD7_9ROSI, V4SPE0_9ROSI, V4SPE3_9ROSI, V4SUB9_9ROSI, V4SUC8_9ROSI, V4TKW6_9ROSI, V4TLF9_9ROSI, V4TPA5_9ROSI, V4U3Q6_9ROSI, V4U5B7_9ROSI, V4U647_9ROSI, V4U8U0_9ROSI, V4UFN5_9ROSI, V4UI48_9ROSI, V4UJ56_9ROSI, V4UMW1_9ROSI, V4UQ26_9ROSI, V4URV1_9ROSI, V4UV41_9ROSI, V4VNH1_9ROSI, V4W147_9ROSI, V4W7B6_9ROSI
Mixed, incl. Developmental regulator, ULTRAPETALA, and Heavy metal-associated isoprenylated plant protein 16/46: V4SAX7_9ROSI, V4SDE6_9ROSI, V4SJF5_9ROSI, V4SKG2_9ROSI, V4SPE3_9ROSI, V4SUB9_9ROSI, V4SUC8_9ROSI, V4TKW6_9ROSI, V4TLF9_9ROSI, V4TPA5_9ROSI, V4U3Q6_9ROSI, V4U5B7_9ROSI, V4UFN5_9ROSI, V4UJ56_9ROSI, V4UMW1_9ROSI, V4URV1_9ROSI, V4UV41_9ROSI, V4W147_9ROSI, V4W7B6_9ROSI
Mixed, incl. Developmental regulator, ULTRAPETALA, and Heavy metal-associated isoprenylated plant protein 16/46: V4SAX7_9ROSI, V4SKG2_9ROSI, V4SPE3_9ROSI, V4SUB9_9ROSI, V4SUC8_9ROSI, V4TKW6_9ROSI, V4U3Q6_9ROSI, V4U5B7_9ROSI, V4UFN5_9ROSI, V4UJ56_9ROSI, V4UMW1_9ROSI, V4URV1_9ROSI, V4UV41_9ROSI, V4W147_9ROSI
Mixed, incl. Developmental regulator, ULTRAPETALA, and Heavy metal-associated isoprenylated plant protein 16/46: V4SAX7_9ROSI, V4SKG2_9ROSI, V4SUB9_9ROSI, V4TKW6_9ROSI, V4U3Q6_9ROSI, V4UMW1_9ROSI, V4UV41_9ROSI
Mixed, incl. Developmental regulator, ULTRAPETALA, and Protein NDR1-like: V4SUC8_9ROSI, V4U5B7_9ROSI, V4UJ56_9ROSI, V4URV1_9ROSI, V4W147_9ROSI
Mixed, incl. ANTH domain, and Casparian strip membrane protein/CASP-like protein: V4SDE6_9ROSI, V4SJF5_9ROSI, V4TLF9_9ROSI, V4TPA5_9ROSI, V4W7B6_9ROSI
Mixed, incl. Lipid-binding, and Hydrophobic seed protein domain: V4TJK9_9ROSI, V4TKT0_9ROSI, V4UQK9_9ROSI, V4URU6_9ROSI, V4WJD8_9ROSI
Mostly uncharacterized, incl. Myosin-binding protein, and Regulatory protein NPR: V4RZL4_9ROSI, V4S096_9ROSI, V4S3C8_9ROSI, V4SCB0_9ROSI, V4SCD5_9ROSI, V4SJF2_9ROSI, V4SR93_9ROSI, V4SXN4_9ROSI, V4TG72_9ROSI, V4TMX1_9ROSI, V4TZB1_9ROSI, V4U165_9ROSI, V4UCT6_9ROSI, V4UK14_9ROSI
Mixed, incl. Myosin-binding protein, and PADRE domain: V4S096_9ROSI, V4SCB0_9ROSI, V4SCD5_9ROSI, V4SXN4_9ROSI, V4TG72_9ROSI, V4TMX1_9ROSI, V4UK14_9ROSI
Mixed, incl. Regulatory protein NPR, and Pathogenesis-related protein Bet v 1 family: V4S3C8_9ROSI, V4SJF2_9ROSI, V4SR93_9ROSI, V4U165_9ROSI, V4UCT6_9ROSI
Mixed, incl. YABBY protein, and Cleavage site for pathogenic type III effector avirulence factor Avr: V4S9W6_9ROSI, V4SVL8_9ROSI, V4T3N1_9ROSI, V4TIT8_9ROSI, V4TYM0_9ROSI, V4U0Y3_9ROSI, V4UBF8_9ROSI
O-acetyltransferase activity, and Late embryogenesis abundant protein: V4SCS4_9ROSI, V4TZB2_9ROSI, V4UC16_9ROSI, V4UKB4_9ROSI, V4ULM9_9ROSI
Mostly uncharacterized, incl. Dormancy/auxin associated protein, and Phloem transport: V4S1K4_9ROSI, V4S4G2_9ROSI, V4S530_9ROSI, V4SE09_9ROSI, V4SER8_9ROSI, V4SM75_9ROSI, V4SMX1_9ROSI, V4T6T8_9ROSI, V4T9A1_9ROSI, V4TFH4_9ROSI, V4TJI9_9ROSI, V4TZK4_9ROSI, V4U082_9ROSI, V4U1I6_9ROSI, V4U6J2_9ROSI, V4U8T4_9ROSI, V4UDC9_9ROSI, V4UFT2_9ROSI, V4UI60_9ROSI, V4UJX8_9ROSI, V4V4M2_9ROSI, V4VMW9_9ROSI, V4W8P1_9ROSI
Mostly uncharacterized, incl. Dormancy/auxin associated protein, and Porin domain superfamily: V4S1K4_9ROSI, V4S4G2_9ROSI, V4SE09_9ROSI, V4SM75_9ROSI, V4SMX1_9ROSI, V4T6T8_9ROSI, V4TFH4_9ROSI, V4U082_9ROSI, V4U1I6_9ROSI, V4U8T4_9ROSI, V4UFT2_9ROSI, V4VMW9_9ROSI
Mixed, incl. Dormancy/auxin associated protein, and Porin domain superfamily: V4S4G2_9ROSI, V4SE09_9ROSI, V4SM75_9ROSI, V4T6T8_9ROSI, V4TFH4_9ROSI, V4U1I6_9ROSI, V4U8T4_9ROSI
Mostly uncharacterized, incl. Phloem transport, and QWRF family: V4S530_9ROSI, V4SER8_9ROSI, V4T9A1_9ROSI, V4TJI9_9ROSI, V4TZK4_9ROSI, V4U6J2_9ROSI, V4UDC9_9ROSI, V4UI60_9ROSI, V4UJX8_9ROSI, V4V4M2_9ROSI, V4W8P1_9ROSI
Mixed, incl. Phloem transport, and QWRF family: V4SER8_9ROSI, V4TJI9_9ROSI, V4TZK4_9ROSI, V4UJX8_9ROSI, V4W8P1_9ROSI
Mixed, incl. Cyclophilin type peptidyl-prolyl cis-trans isomerase/CLD, and Negative regulation of transferase activity: V4RP88_9ROSI, V4RXD4_9ROSI, V4RXU3_9ROSI, V4S3V3_9ROSI, V4S8S3_9ROSI, V4S9E5_9ROSI, V4SJY0_9ROSI, V4SMG1_9ROSI, V4SNE3_9ROSI, V4SVI2_9ROSI, V4T3L1_9ROSI, V4TDQ2_9ROSI, V4TTZ8_9ROSI, V4TUA7_9ROSI, V4TUW1_9ROSI, V4U1H6_9ROSI, V4U5B3_9ROSI, V4U7D4_9ROSI, V4UJC5_9ROSI, V4UMQ8_9ROSI, V4VBC6_9ROSI, V4VKT1_9ROSI, V4VP91_9ROSI, V4VWR5_9ROSI, V4W8Z3_9ROSI
Mixed, incl. Cyclophilin type peptidyl-prolyl cis-trans isomerase/CLD, and YggU-like superfamily: V4RXU3_9ROSI, V4S9E5_9ROSI, V4SJY0_9ROSI, V4SMG1_9ROSI, V4SNE3_9ROSI, V4SVI2_9ROSI, V4T3L1_9ROSI, V4TDQ2_9ROSI, V4TTZ8_9ROSI, V4VKT1_9ROSI, V4VP91_9ROSI, V4VWR5_9ROSI, V4W8Z3_9ROSI
Mostly uncharacterized, incl. Tapetum determinant 1, and Regulatory protein NPR: V4RPW4_9ROSI, V4RYB1_9ROSI, V4S1C6_9ROSI, V4S8C1_9ROSI, V4SBF1_9ROSI, V4SBL6_9ROSI, V4SBS8_9ROSI, V4SE99_9ROSI, V4SFV8_9ROSI, V4SHJ4_9ROSI, V4SHP5_9ROSI, V4SJK6_9ROSI, V4SNJ8_9ROSI, V4SRM8_9ROSI, V4SV41_9ROSI, V4SV68_9ROSI, V4SWI3_9ROSI, V4SXB9_9ROSI, V4SXX1_9ROSI, V4SYF0_9ROSI, V4T0Z2_9ROSI, V4T2V6_9ROSI, V4T6Y5_9ROSI, V4T8J2_9ROSI, V4TA75_9ROSI, V4TAQ6_9ROSI, V4TBS8_9ROSI, V4TH10_9ROSI, V4TH84_9ROSI, V4TJ37_9ROSI, V4TKL6_9ROSI, V4TKM4_9ROSI, V4TKM5_9ROSI, V4TL59_9ROSI, V4TWF0_9ROSI, V4TWW2_9ROSI, V4U1C4_9ROSI, V4U1C7_9ROSI, V4U7N6_9ROSI, V4U8R2_9ROSI, V4UAD1_9ROSI, V4UAF0_9ROSI, V4UAY4_9ROSI, V4UB77_9ROSI, V4UBK1_9ROSI, V4UFB1_9ROSI, V4UXJ9_9ROSI, V4UZW9_9ROSI, V4VB96_9ROSI, V4VMU4_9ROSI, V4VXH4_9ROSI, V4W1F6_9ROSI
Mixed, incl. Tapetum determinant 1, and ATPase family AAA domain-containing protein 3, N-terminal: V4S1C6_9ROSI, V4SBF1_9ROSI, V4SE99_9ROSI, V4SHJ4_9ROSI, V4SHP5_9ROSI, V4SJK6_9ROSI, V4SRM8_9ROSI, V4SV41_9ROSI, V4SV68_9ROSI, V4SWI3_9ROSI, V4SXB9_9ROSI, V4SYF0_9ROSI, V4T6Y5_9ROSI, V4T8J2_9ROSI, V4TA75_9ROSI, V4TBS8_9ROSI, V4TH84_9ROSI, V4TJ37_9ROSI, V4TL59_9ROSI, V4TWF0_9ROSI, V4TWW2_9ROSI, V4U1C7_9ROSI, V4U7N6_9ROSI, V4U8R2_9ROSI, V4UAD1_9ROSI, V4UAF0_9ROSI, V4UAY4_9ROSI, V4UB77_9ROSI, V4UFB1_9ROSI, V4UXJ9_9ROSI, V4VB96_9ROSI, V4VMU4_9ROSI, V4VXH4_9ROSI, V4W1F6_9ROSI
